MapMan bin: Protein modification > lipidation > glycophosphatidylinositol (GPI) anchor addition
Species: Fragaria vesca
Database: MapMan bin assignment (PLAZA 5.0)
Identifier: 18.3.4
Parent bin: Protein modification > lipidation
Child terms with annotated genes: Protein modification > lipidation > glycophosphatidylinositol (GPI) anchor addition > GPI pre-assembly (18); Protein modification > lipidation > glycophosphatidylinositol (GPI) anchor addition > GPI transamidase complex (6)

Protein modification > lipidation > glycophosphatidylinositol (GPI) anchor addition > GPI pre-assembly (18):
FvH4_7g08700 FvH4_6g24900 FvH4_1g10271 FvH4_6g19460 FvH4_6g28300 FvH4_5g18980 FvH4_3g45430 FvH4_2g15820 FvH4_7g18930 FvH4_1g22930 FvH4_6g50180 FvH4_5g18940 FvH4_5g29260 FvH4_3g44841 FvH4_2g14913 FvH4_4g09660 FvH4_5g22760 FvH4_4g21830

Protein modification > lipidation > glycophosphatidylinositol (GPI) anchor addition > GPI transamidase complex (6):
- FvH4_2g18680
- FvH4_2g18730
- FvH4_5g01570
- FvH4_5g04770
- FvH4_6g02380
- FvH4_6g51190
